A KEGG organism pathway
Organism: Fluviispira sanaruensis (Prokaryotes > Bacteria > Bdellovibrionota > Fluviispira)
The steps and any description are KEGG's general ones. This genome's genes are matched to them by orthology.

Reaction sequence 1 (genes listed for only part of it):
1) L-Aspartate => 4-Phospho-L-aspartate. ATP + L-Aspartate <=> ADP + 4-Phospho-L-aspartate (R00480, EC 2.7.2.4). Catalysed by aspartate kinase: JCM31447_25850, JCM31447_27670; bifunctional aspartokinase / homoserine dehydrogenase 1: JCM31447_14470.
2) 4-Phospho-L-aspartate => L-Aspartate 4-semialdehyde. L-Aspartate 4-semialdehyde + Orthophosphate + NADP+ <=> 4-Phospho-L-aspartate + NADPH + H+ (R02291, EC 1.2.1.11). Catalysed by aspartate-semialdehyde dehydrogenase: JCM31447_19720.
3) L-Aspartate 4-semialdehyde <=> L-Homoserine. L-Homoserine + NAD+ <=> L-Aspartate 4-semialdehyde + NADH + H+ (R01773, EC 1.1.1.3). Catalysed by homoserine dehydrogenase: JCM31447_24020; bifunctional aspartokinase / homoserine dehydrogenase 1: JCM31447_14470. Alternatively: L-Homoserine + NADP+ <=> L-Aspartate 4-semialdehyde + NADPH + H+ (R01775, EC 1.1.1.3). Catalysed by homoserine dehydrogenase: JCM31447_24020; bifunctional aspartokinase / homoserine dehydrogenase 1: JCM31447_14470.
4) L-Homoserine <=> O-Succinyl-L-homoserine. Succinyl-CoA + L-Homoserine <=> CoA + O-Succinyl-L-homoserine (R01777, EC 2.3.1.46). Catalysed by homoserine O-acetyltransferase/O-succinyltransferase: JCM31447_24010.
5) O-Succinyl-L-homoserine => L-Cystathionine. O-Succinyl-L-homoserine + L-Cysteine <=> L-Cystathionine + Succinate (R03260, EC 2.5.1.48). Catalysed by cystathionine gamma-synthase: JCM31447_24000.
6) From the product of step 3: L-Homoserine => O-Phospho-L-homoserine. ATP + L-Homoserine <=> ADP + O-Phospho-L-homoserine (R01771, EC 2.7.1.39). Catalysed by homoserine kinase: JCM31447_14460.
7) O-Phospho-L-homoserine => L-Cystathionine. Reaction R13363. No gene is listed for this step.
8) L-Cystathionine => L-Homocysteine. Reaction R01286. No gene is listed for this step.
9) L-Homocysteine => L-Methionine. 5-Methyltetrahydrofolate + L-Homocysteine <=> Tetrahydrofolate + L-Methionine (R00946, EC 2.1.1.13). Catalysed by 5-methyltetrahydrofolate--homocysteine methyltransferase: JCM31447_10940; methionine synthase / methylenetetrahydrofolate reductase (NADH): JCM31447_10960. Alternatively: 5-Methyltetrahydropteroyltri-L-glutamate + L-Homocysteine <=> Tetrahydropteroyltri-L-glutamate + L-Methionine (R04405, EC 2.1.1.14). Catalysed by 5-methyltetrahydropteroyltriglutamate--homocysteine methyltransferase: JCM31447_10820.

Reaction sequence 2 (genes listed for only part of it):
1) L-Methionine => S-Adenosyl-L-methionine. Orthophosphate + Diphosphate + S-Adenosyl-L-methionine <=> ATP + L-Methionine + H2O (R00177, EC 2.5.1.6). Catalysed by S-adenosylmethionine synthetase: JCM31447_01430.
2) S-Adenosyl-L-methionine => S-Adenosyl-L-homocysteine. Reaction R04858. No gene is listed for this step.
3) S-Adenosyl-L-homocysteine => L-Homocysteine. S-Adenosyl-L-homocysteine + H2O <=> Adenosine + L-Homocysteine (R00192, EC 3.13.2.1). Catalysed by adenosylhomocysteinase: JCM31447_18590, JCM31447_29160.
4) L-Serine + L-Homocysteine => L-Cystathionine. Reaction R01290. No gene is listed for this step.

Further reactions:
S-Adenosyl-L-methionine => S-Adenosylmethioninamine. S-Adenosyl-L-methionine + H+ <=> S-Adenosylmethioninamine + CO2 (R00178, EC 4.1.1.50). Catalysed by S-adenosylmethionine decarboxylase: JCM31447_19490.
S-Adenosylmethioninamine => 5'-Methylthioadenosine. S-Adenosylmethioninamine + Putrescine <=> 5'-Methylthioadenosine + Spermidine (R01920, EC 2.5.1.16). Catalysed by spermidine synthase: JCM31447_04230.
5'-Methylthioadenosine => S-Methyl-5-thio-D-ribose 1-phosphate. 5'-Methylthioadenosine + Orthophosphate <=> Adenine + S-Methyl-5-thio-D-ribose 1-phosphate (R01402, EC 2.4.2.28). Catalysed by 5'-methylthioadenosine phosphorylase: mtnP (JCM31447_06950); purine-nucleoside/S-methyl-5'-thioadenosine phosphorylase / adenosine deaminase: JCM31447_04820.
S-Methyl-5-thio-D-ribose 1-phosphate <=> S-Methyl-5-thio-D-ribulose 1-phosphate (R04420, EC 5.3.1.23). Catalysed by methylthioribose-1-phosphate isomerase: JCM31447_06940.
S-Methyl-5-thio-D-ribulose 1-phosphate => 2,3-Diketo-5-methylthiopentyl-1-phosphate. S-Methyl-5-thio-D-ribulose 1-phosphate <=> 2,3-Diketo-5-methylthiopentyl-1-phosphate + H2O (R07392, EC 4.2.1.109). Catalysed by methylthioribulose-1-phosphate dehydratase: JCM31447_06920.
L-Cystathionine <=> L-Cysteine. L-Cystathionine + H2O <=> L-Cysteine + Ammonia + 2-Oxobutanoate (R01001, EC 4.4.1.1). Catalysed by cystathionine gamma-lyase: JCM31447_28880.
O-Acetyl-L-serine + Hydrogen sulfide => L-Cysteine. O-Acetyl-L-serine + Hydrogen sulfide <=> L-Cysteine + Acetate (R00897, EC 2.5.1.47). Catalysed by cysteine synthase: JCM31447_24900.
L-Homoserine => O-Acetyl-L-homoserine. Acetyl-CoA + L-Homoserine <=> CoA + O-Acetyl-L-homoserine (R01776, EC 2.3.1.31). Catalysed by homoserine O-acetyltransferase/O-succinyltransferase: JCM31447_24010.
O-Acetyl-L-homoserine => L-Homocysteine. O-Acetyl-L-homoserine + Thiosulfate + Thioredoxin + H+ <=> L-Homocysteine + Sulfite + Thioredoxin disulfide + Acetate (R02026). Catalysed by cystathionine gamma-synthase: JCM31447_24000.
O-Acetyl-L-homoserine => L-Cystathionine. O-Acetyl-L-homoserine + L-Cysteine <=> L-Cystathionine + Acetate (R03217, EC 2.5.1.48). Catalysed by cystathionine gamma-synthase: JCM31447_24000.
O-Succinyl-L-homoserine => 2-Oxobutanoate. O-Succinyl-L-homoserine + H2O <=> 2-Oxobutanoate + Succinate + Ammonia (R00999, EC 2.5.1.48). Catalysed by cystathionine gamma-synthase: JCM31447_24000.
2-Oxobutanoate <=> (S)-2-Aminobutanoate. (S)-2-Aminobutanoate + 2-Oxoglutarate <=> 2-Oxobutanoate + L-Glutamate (R10991, EC 2.6.1.42). Catalysed by branched-chain amino acid aminotransferase: JCM31447_320400.
(S)-2-Aminobutanoate => gamma-L-Glutamyl-L-2-aminobutyrate. ATP + L-Glutamate + (S)-2-Aminobutanoate <=> ADP + Orthophosphate + gamma-L-Glutamyl-L-2-aminobutyrate (R10993, EC 6.3.2.2). Catalysed by glutamate---cysteine ligase: JCM31447_17350.
O-Succinyl-L-homoserine => L-Homocysteine. O-Succinyl-L-homoserine + Hydrogen sulfide <=> L-Homocysteine + Succinate (R01288, EC 2.5.1.48). Catalysed by cystathionine gamma-synthase: JCM31447_24000.
L-Cysteine <=> Pyruvate. L-Cysteine + H2O <=> Hydrogen sulfide + Pyruvate + Ammonia (R00782, EC 4.4.1.1, 4.4.1.28). Catalysed by cystathionine gamma-lyase: JCM31447_28880; L-cysteine desulfidase: JCM31447_13410.
3-Sulfino-L-alanine => 3-Sulfinylpyruvate. 3-Sulfino-L-alanine + 2-Oxoglutarate <=> 3-Sulfinylpyruvate + L-Glutamate (R02619, EC 2.6.1.1). Catalysed by aspartate aminotransferase: JCM31447_07590; aspartate aminotransferase: JCM31447_20410.
L-Cysteine <=> Mercaptopyruvate. L-Cysteine + 2-Oxoglutarate <=> Mercaptopyruvate + Glutamate (R00896, EC 2.6.1.1). Catalysed by aspartate aminotransferase: JCM31447_07590; aspartate aminotransferase: JCM31447_20410.
L-Cysteate <=> 3-Sulfopyruvate. L-Cysteate + 2-Oxoglutarate <=> 3-Sulfopyruvate + L-Glutamate (R02433, EC 2.6.1.1). Catalysed by aspartate aminotransferase: JCM31447_07590; aspartate aminotransferase: JCM31447_20410.
L-Cystine => Thiocysteine. L-Cystine + H2O <=> Pyruvate + Ammonia + Thiocysteine (R02408, EC 4.4.1.1). Catalysed by cystathionine gamma-lyase: JCM31447_28880.
O-Phospho-L-serine <=> 3-Phosphonooxypyruvate. O-Phospho-L-serine + 2-Oxoglutarate <=> 3-Phosphonooxypyruvate + L-Glutamate (R04173, EC 2.6.1.52). Catalysed by phosphoserine aminotransferase: JCM31447_27200.
3-Phosphonooxypyruvate <=> 3-Phospho-D-glycerate. 3-Phospho-D-glycerate + NAD+ <=> 3-Phosphonooxypyruvate + NADH + H+ (R01513, EC 1.1.1.95). Catalysed by D-3-phosphoglycerate dehydrogenase / 2-oxoglutarate reductase: JCM31447_12750.
O-Phospho-L-serine => L-Cysteine. O-Phospho-L-serine + Hydrogen sulfide <=> L-Cysteine + Orthophosphate (R07274, EC 2.5.1.47). Catalysed by cysteine synthase: JCM31447_24900.
L-Methionine S-oxide => L-Methionine. L-Methionine + Thioredoxin disulfide + H2O <=> L-Methionine S-oxide + Thioredoxin (R02025, EC 1.8.4.14). Catalysed by L-methionine (R)-S-oxide reductase: JCM31447_12910.
(2R)-3-Sulfolactate <=> 3-Sulfopyruvate. (2R)-3-Sulfolactate + NAD+ <=> 3-Sulfopyruvate + NADH + H+ (R07136, EC 1.1.1.37). Catalysed by malate dehydrogenase: JCM31447_10670.

This pathway is Cysteine and methionine metabolism - Fluviispira sanaruensis.
KEGG pathway sbf00270
Class: Metabolism > Amino acid metabolism
